FMN biosynthesis in Mycolicibacterium mucogenicum DSM 44124

Class: Cofactor biosynthesis. Proteins placed by automatic annotation (unreviewed entries).

Sub-pathway: FMN from riboflavin (ATP route)
Step 1 of 1: riboflavin kinase (EC 2.7.1.26); FAD synthase (EC 2.7.7.2). Genes: C1S78_011770 (A0A8E4RBY1)
  riboflavin + ATP = FMN + ADP + H(+) [RHEA:14357]
  FMN + ATP + H(+) = FAD + diphosphate [RHEA:17237]
